Organism: Vanilla planifolia
Source: MapMan bin assignment (PLAZA 5.0)

Genes assigned to this bin (8):
HPP92_001143, HPP92_002064, HPP92_006790, HPP92_006793, HPP92_010150, HPP92_010159, HPP92_012503, HPP92_018255

MapMan bin: Protein homeostasis > ubiquitin-proteasome system > ubiquitin-fold protein conjugation > Cullin-based ubiquitylation complexes > SKP1-CUL1-FBX (SCF) E3 ubiquitin ligase complexes > F-BOX substrate adaptor activities > substrate adaptor (EDL)
Identifier: 19.2.2.8.1.4.2
Parent bin: Protein homeostasis > ubiquitin-proteasome system > ubiquitin-fold protein conjugation > Cullin-based ubiquitylation complexes > SKP1-CUL1-FBX (SCF) E3 ubiquitin ligase complexes > F-BOX substrate adaptor activities
